# Ly6g6d
Organism: Mus musculus (translated from human by orthology)
Evidence: text mining, prediction, high-throughput screens or automatic expansion of pathway diagrams; not curated as such by hand
Identifier: Q9Z1Q3
Protein name: Lymphocyte antigen 6 complex locus protein G6d

Text-mined or predicted regulation:
- Transcription factors without a cited paper, each regulates transcription of Ly6g6d: Ctcf, Egr1, Znf263 [PAZAR, DoRothEA confidence D]